Carnitine metabolism in Pseudomonas corrugata

Class: Amine and polyamine metabolism. Proteins placed by automatic annotation (unreviewed entries).

Member: carnitine 3-dehydrogenase (EC 1.1.1.108). Genes: ALQ77_04731 (A0A3M3EAN9)
  carnitine + NAD(+) = 3-dehydrocarnitine + NADH + H(+) [RHEA:19265]
